L-isoleucine biosynthesis in Peteryoungia glycinendophytica

Class: Amino-acid biosynthesis. Proteins placed by automatic annotation (unreviewed entries).

Sub-pathway: 2-oxobutanoate from L-threonine
Step 1 of 1: threonine ammonia-lyase (EC 4.3.1.19). Genes: ilvA (FJQ55_08560, A0A504UBB4)
  L-threonine = 2-oxobutanoate + NH4(+) [RHEA:22108]

Sub-pathway: 2-oxobutanoate from pyruvate
Step 1 of 3: (R)-citramalate synthase (EC 2.3.3.21). Genes: FJQ55_06785 (A0A504UAE5)
  pyruvate + acetyl-CoA + H2O = (3R)-citramalate + CoA + H(+) [RHEA:19045]

Sub-pathway: L-isoleucine from 2-oxobutanoate
Step 1 of 4: acetolactate synthase (EC 2.2.1.6). Genes: ilvN (FJQ55_11540, A0A504U8C3), FJQ55_11545 (A0A504UA79)
  2 pyruvate + H(+) = (2S)-2-acetolactate + CO2 [RHEA:25249]
Step 2 of 4: ketol-acid reductoisomerase (NADP(+)) (EC 1.1.1.86); ketol-acid reductoisomerase [NAD(P)(+)] (EC 1.1.1.383). Genes: ilvC (FJQ55_11450, A0A504UE80)
  (2R)-2,3-dihydroxy-3-methylbutanoate + NADP(+) = (2S)-2-acetolactate + NADPH + H(+) [RHEA:22068]
  (2R,3R)-2,3-dihydroxy-3-methylpentanoate + NADP(+) = (S)-2-ethyl-2-hydroxy-3-oxobutanoate + NADPH + H(+) [RHEA:13493]
Step 3 of 4: dihydroxy-acid dehydratase (EC 4.2.1.9). Genes: ilvD (FJQ55_08380, A0A504U730)
  (2R)-2,3-dihydroxy-3-methylbutanoate = 3-methyl-2-oxobutanoate + H2O [RHEA:24809]
  (2R,3R)-2,3-dihydroxy-3-methylpentanoate = (S)-3-methyl-2-oxopentanoate + H2O [RHEA:27694]
Step 4 of 4: branched-chain-amino-acid transaminase (EC 2.6.1.42). Genes: FJQ55_03215 (A0A504U658)
  L-valine + 2-oxoglutarate = 3-methyl-2-oxobutanoate + L-glutamate [RHEA:24813]
  L-isoleucine + 2-oxoglutarate = (S)-3-methyl-2-oxopentanoate + L-glutamate [RHEA:24801]
  L-leucine + 2-oxoglutarate = 4-methyl-2-oxopentanoate + L-glutamate [RHEA:18321]
